A KEGG organism pathway
Organism: Psychrosphaera ytuae (Prokaryotes > Bacteria > other Gammaproteobacteria > Psychrosphaera)
Projected from a reference pathway through KEGG orthologs, so not all of it need apply to this organism.

Interactions and regulation (reference wiring, genes placed by orthology):
* J1N51_09100 [cheA]/J1N51_13880 [cheA] activates cheY group (cheY, J1N51_02355 [cheY], J1N51_09105 [cheY], J1N51_13330 [cheY], J1N51_14145 [cheY]), J1N51_09075 [cheB]/J1N51_13885 [cheB] and J1N51_04065 [cheV] by phosphorylation.
* J1N51_09075 [cheB]/J1N51_13885 [cheB] activates and inhibits J1N51_01835 [mcp] group (J1N51_01835 [mcp], J1N51_02150 [mcp], J1N51_02855 [mcp], J1N51_03020 [mcp], J1N51_04460 [mcp], J1N51_05105 [mcp], J1N51_06150 [mcp], J1N51_06750 [mcp], J1N51_07015 [mcp], J1N51_08395 [mcp], J1N51_09090 [mcp], J1N51_13250 [mcp]) and J1N51_13225 [aer] by demethylation.
* J1N51_13225 [aer] activates the complex of J1N51_09095 [cheW]/J1N51_13905 [cheW]/J1N51_13910 [cheW] + J1N51_09100 [cheA]/J1N51_13880 [cheA].
* J1N51_01835 [mcp] group activates the complex of J1N51_09095 [cheW]/J1N51_13905 [cheW]/J1N51_13910 [cheW] + J1N51_09100 [cheA]/J1N51_13880 [cheA].
* cheY group acts indirectly on the complex of fliN + fliM + fliG.
* The complex of fliN + fliM + fliG acts indirectly on the complex of pomA/J1N51_13890 [motA] + J1N51_04990 [motB]/J1N51_13895 [motB].
* cheD activates J1N51_01835 [mcp] group and J1N51_13225 [aer].
* J1N51_04060 [cheR]/J1N51_09085 [cheR] activates and inhibits J1N51_01835 [mcp] group and J1N51_13225 [aer] by methylation.
* J1N51_13875 [cheZ] inhibits cheY group by dephosphorylation.
* J1N51_10800 [cheX] inhibits cheY group by dephosphorylation.
* fliN inhibits cheY group by dephosphorylation.

Genes:
* J1N51_01835: methyl-accepting chemotaxis protein [K03406]
* J1N51_02150: methyl-accepting chemotaxis protein [K03406]
* J1N51_02855: methyl-accepting chemotaxis protein [K03406]
* J1N51_03020: methyl-accepting chemotaxis protein [K03406]
* J1N51_04460: methyl-accepting chemotaxis protein [K03406]
* J1N51_05105: PAS domain S-box protein [K03406]
* J1N51_06150: Cache 3/Cache 2 fusion domain-containing protein [K03406]
* J1N51_06750: methyl-accepting chemotaxis protein [K03406]
* J1N51_07015: HAMP domain-containing protein [K03406]
* J1N51_08395: methyl-accepting chemotaxis protein [K03406]
* J1N51_09090: PAS domain S-box protein [K03406]
* J1N51_13250: methyl-accepting chemotaxis protein [K03406]
* J1N51_13225: methyl-accepting chemotaxis protein [K03776]
* J1N51_09100: chemotaxis protein CheA [K03407; EC 2.7.13.3]
* J1N51_13880: chemotaxis protein CheA [K03407; EC 2.7.13.3]
* J1N51_09095: purine-binding chemotaxis protein CheW [K03408]
* J1N51_13905: chemotaxis protein CheW [K03408]
* J1N51_13910: chemotaxis protein CheW [K03408]
* J1N51_02355: response regulator [K03413]
* J1N51_09105: response regulator [K03413]
* J1N51_13330: response regulator [K03413]
* cheY (J1N51_13870): chemotaxis response regulator CheY [K03413]
* J1N51_14145: response regulator [K03413]
* J1N51_13875: protein phosphatase CheZ [K03414]
* J1N51_10800: chemotaxis protein CheX [K03409]
* J1N51_09075: chemotaxis response regulator protein-glutamate methylesterase [K03412; EC 3.1.1.61, 3.5.1.44]
* J1N51_13885: chemotaxis response regulator protein-glutamate methylesterase [K03412; EC 3.1.1.61, 3.5.1.44]
* J1N51_04065: chemotaxis protein CheV [K03415]
* cheD (J1N51_09080): chemoreceptor glutamine deamidase CheD [K03411; EC 3.5.1.44]
* J1N51_04060: protein-glutamate O-methyltransferase CheR [K00575; EC 2.1.1.80]
* J1N51_09085: protein-glutamate O-methyltransferase [K00575; EC 2.1.1.80]
* fliG (J1N51_13785): flagellar motor switch protein FliG [K02410]
* fliM (J1N51_13815): flagellar motor switch protein FliM [K02416]
* fliN (J1N51_13820): flagellar motor switch protein FliN [K02417]
* pomA (J1N51_04995): flagellar motor protein PomA [K02556]
* J1N51_13890: flagellar motor protein [K02556]
* J1N51_04990: flagellar motor protein MotB [K02557]
* J1N51_13895: OmpA family protein [K02557]

Name of this pathway: Bacterial chemotaxis - Psychrosphaera ytuae
KEGG pathway psym02030
Class: Cellular Processes > Cell motility

Chemotaxis is the process by which cells sense chemical gradients in their environment and then move towards more favorable conditions. In chemotaxis, events at the receptors control autophosphorylation of the CheA histidine kinase, and the phosphohistidine is the substrate for the response regulator CheY, which catalyzes the transfer of the phosphoryl group to a conserved aspartate. The resulting CheY-P can interact with the switch mechanism in the motor. This interaction causes a change in behavior, such as in direction or speed of rotation of flagella.
